One subsystem of Gut microbiome atlas model msp_0472, a genome-scale metabolic model of unclassified Clostridiales Family XIII. Incertae Sedis (metagenomic species pangenome msp_0472): 3 reactions.
The model file names no subsystems; reactions are grouped by the subsystem or pathway that their identifiers have in BiGG, VMH, KEGG or MetaCyc, so a group may be only a fragment of its pathway.

reaction | equation | compartment | EC | gene rule | PMID
1-Alkyl-2-acetyl-sn-glycero-3-phosphocholine acetohydrolase | H2O + 2-Acetyl-1-alkyl-sn-glycero-3-phosphocholine -> Acetate + H+ + 1-Alkyl-sn-glycero-3-phosphocholine | cytosol | 3.1.1.47 | - | -
rxn06663 | NADPH + H+ + O-Alkylglycerone phosphate -> NADP + 1-Alkyl-sn-glycero-3-phosphate | cytosol | 1.1.1.101 | - | -
Acetyl-CoA:1-alkyl-sn-glycero-3-phosphate 2-O-acetyltransferase | Acyl-CoA + 1-Alkyl-sn-glycero-3-phosphate -> CoA + 2-Acyl-1-alkyl-sn-glycero-3-phosphate | cytosol | 2.3.1.51 | - | -

Subsystem: Ether lipid metabolism